AGORA2 Neisseria meningitidis ATCC 13091: Thiamine metabolism
Organism: Neisseria meningitidis ATCC 13091
9 reactions and 9 genes.
Reactions are grouped by the subsystem they have in other AGORA2 strains.

reaction | equation | compartment | EC | gene rule | PMID
4-amino-5-hydroxymethyl-2-methylpyrimidine synthetase | 5-amino-1-(5-phospho-D-ribosyl)imidazole + H2O => 4-Amino-5-hydroxymethyl-2-methylpyrimidine + glycolaldehyde + 0.5 O2 + phosphate | cytoplasm | - | HMPREF0602_RS105550 | -
hydroxymethylpyrimidine kinase (ATP) | 4-Amino-5-hydroxymethyl-2-methylpyrimidine + ATP => 4-Amino-2-methyl-5-phosphomethylpyrimidine + ADP + H+ | cytoplasm | 2.7.1.49 | HMPREF0602_RS111530 | -
phosphomethylpyrimidine kinase | 4-Amino-2-methyl-5-phosphomethylpyrimidine + ATP => 2-Methyl-4-amino-5-hydroxymethylpyrimidine diphosphate + ADP | cytoplasm | 2.7.4.7 | HMPREF0602_RS111530 | -
thiamine-phosphate diphosphorylase | 2-Methyl-4-amino-5-hydroxymethylpyrimidine diphosphate + 4-Methyl-5-(2-phosphoethyl)-thiazole + H+ => Diphosphate + Thiamin monophosphate | cytoplasm | 2.5.1.3 | HMPREF0602_RS105410 | -
thiamine-phosphate kinase | ATP + Thiamin monophosphate => ADP + Thiamine diphosphate | cytoplasm | 2.7.4.16 | HMPREF0602_RS112845 | -
4-amino-2-methyl-5-phosphomethylpyrimidine synthetase | 5-amino-1-(5-phospho-D-ribosyl)imidazole + H2O + NAD+ => 4-Amino-2-methyl-5-phosphomethylpyrimidine + 2 Formate + 3 H+ + NADH | cytoplasm | - | - | -
Glycine oxidase | Glycine + O2 => Hydrogen peroxide + Iminoglycine | cytoplasm | 1.4.3.19 | HMPREF0602_RS105415 | -
Glycine oxidase | Glycine + H2O + O2 => glyoxylate + Hydrogen peroxide + Ammonium | cytoplasm | 1.4.3.19, 1.4.3.3 | HMPREF0602_RS105415 | -
thiazole phosphate synthesis | ATP + L-cysteine + 1-deoxy-D-xylulose 5-phosphate + L-tyrosine => 4-Hydroxy-benzyl alcohol + 4-Methyl-5-(2-phosphoethyl)-thiazole + L-alanine + AMP + CO2 + H2O + H+ + Diphosphate | cytoplasm | - | unknown gene and (HMPREF0602_RS1000000115755 or HMPREF0602_RS105400) and unknown genes and HMPREF0602_RS105440 and HMPREF0602_RS105405 | -

Genes: HMPREF0602_RS105550, HMPREF0602_RS105415, HMPREF0602_RS111530, HMPREF0602_RS1000000115755, HMPREF0602_RS105400, HMPREF0602_RS105440, HMPREF0602_RS105405, HMPREF0602_RS112845, HMPREF0602_RS105410